MapMan bin: Protein biosynthesis > translation initiation > mRNA loading
Species: Elaeis guineensis
Database: MapMan bin assignment (PLAZA 5.0)
Identifier: 17.4.2
Parent bin: Protein biosynthesis > translation initiation
Child terms with annotated genes: Protein biosynthesis > translation initiation > mRNA loading > mRNA unwinding factor (eIF4A) (5); Protein biosynthesis > translation initiation > mRNA loading > mRNA unwinding factor (eIF4B) (3); Protein biosynthesis > translation initiation > mRNA loading > eIF4F mRNA unwinding complex (7); Protein biosynthesis > translation initiation > mRNA loading > eIF-iso4F unwinding complex (7); Protein biosynthesis > translation initiation > mRNA loading > mRNA poly-A-tail binding factor (PABP) (7); Protein biosynthesis > translation initiation > mRNA loading > RNA-cap-binding factor (4EHP) (1)

Protein biosynthesis > translation initiation > mRNA loading > mRNA unwinding factor (eIF4A) (5):
p5.00_sc00001_p0063, p5.00_sc00019_p0226, p5.00_sc00019_p0227, p5.00_sc00039_p0136, p5.00_sc00077_p0057

Protein biosynthesis > translation initiation > mRNA loading > mRNA unwinding factor (eIF4B) (3):
p5.00_sc00130_p0049 p5.00_sc00004_p0155 p5.00_sc00256_p0004

Protein biosynthesis > translation initiation > mRNA loading > eIF4F mRNA unwinding complex (7):
p5.00_sc00037_p0069, p5.00_sc00169_p0024, p5.00_sc00024_p0064, p5.00_sc00169_p0023, p5.00_sc00138_p0011, p5.00_sc00335_p0019, p5.00_sc00024_p0062

Protein biosynthesis > translation initiation > mRNA loading > eIF-iso4F unwinding complex (7):
p5.00_sc00207_p0004, p5.00_sc00264_p0009, p5.00_sc00071_p0053, p5.00_sc00264_p0007, p5.00_sc00019_p0111, p5.00_sc00083_p0070, p5.00_sc00221_p0008

Protein biosynthesis > translation initiation > mRNA loading > mRNA poly-A-tail binding factor (PABP) (7):
- p5.00_sc00104_p0073
- p5.00_sc00027_p0065
- p5.00_sc00039_p0085
- p5.00_sc00136_p0008
- p5.00_sc00037_p0076
- p5.00_sc00335_p0007
- p5.00_sc00842_p0001

Protein biosynthesis > translation initiation > mRNA loading > RNA-cap-binding factor (4EHP) (1):
- p5.00_sc02160_p0001
